Phospholipid metabolism in Mesoplasma tabanidae

Class: Lipid metabolism. Proteins placed by automatic annotation (unreviewed entries).

Member: acyl phosphate:glycerol-3-phosphate acyltransferase (EC 2.3.1.275). Genes: plsY (MTABA_v1c03730, A0A2K8P493)
  an acyl phosphate + sn-glycerol 3-phosphate = a 1-acyl-sn-glycero-3-phosphate + phosphate [RHEA:34075]
Member: phosphate acyltransferase (EC 2.3.1.274). Genes: plsX (MTABA_v1c02410, A0A2K8P3W0)
  a fatty acyl-[ACP] + phosphate = an acyl phosphate + holo-[ACP] [RHEA:42292]
